A KEGG organism pathway
Organism: Terrabacter sp. C0L_2 (Prokaryotes > Bacteria > Actinomycetota > Terrabacter)
Derived from the reference map by orthology, which does not show that the pathway is active here.

## Reactions
  2-Furoate => 2-Furoyl-CoA. ATP + 2-Furoate + CoA <=> AMP + Diphosphate + 2-Furoyl-CoA (R02986, EC 6.2.1.31). Catalysed by 2-furoate---CoA ligase: U5C87_00725.
  2-Furoyl-CoA => S-(5-Hydroxy-2-furoyl)-CoA. 2-Furoyl-CoA + Acceptor + H2O <=> S-(5-Hydroxy-2-furoyl)-CoA + Reduced acceptor (R02987, EC 1.3.99.8). Catalysed by 2-furoyl-CoA dehydrogenase large subunit: U5C87_00720; 2-furoyl-CoA dehydrogenase FAD binding subunit: U5C87_00710.
  2-Oxoglutaryl-CoA => 2-Oxoglutarate. 2-Oxoglutaryl-CoA + H2O <=> 2-Oxoglutarate + CoA (R10210). Catalysed by 2-oxoglutaroyl-CoA hydrolase: U5C87_00715.
  2,5-Furandicarboxylate => 2-Furoate. 2,5-Furandicarboxylate <=> 2-Furoate + CO2 (R10213). Catalysed by 2,5-furandicarboxylate decarboxylase 1: U5C87_00755.

Name of this pathway: Furfural degradation - Terrabacter sp. C0L_2
KEGG pathway ted00365
Class: Metabolism > Xenobiotics biodegradation and metabolism
